FAD biosynthesis in Serratia odorifera DSM 4582

Class: Cofactor biosynthesis. Proteins placed by automatic annotation (unreviewed entries).

Sub-pathway: FAD from FMN
Step 1 of 1: FAD synthase (EC 2.7.7.2); riboflavin kinase (EC 2.7.1.26). Genes: ribF (HMPREF0758_0575, D4DXC5)
  FMN + ATP + H(+) = FAD + diphosphate [RHEA:17237]
  riboflavin + ATP = FMN + ADP + H(+) [RHEA:14357]
